Methionine Metabolism in Vibrio natriegens NBRC 15636 = ATCC 14048 = DSM 759
Subsystem of model_violacein_fad (27410/group-assignment-2021-group_1_vibrio_natriegens_2021), a genome-scale metabolic model of Vibrio natriegens NBRC 15636 = ATCC 14048 = DSM 759. It holds 18 reactions and 19 genes.
The model file names no subsystems; reactions are grouped by the subsystem or pathway that their identifiers have in BiGG, VMH, KEGG or MetaCyc, so a group may be only a fragment of its pathway.

1. Homoserine O trans acetylase (HSERTA), EC 2.3.1.31
   Acetyl-CoA + L-Homoserine ⇌ Coenzyme A + O Acetyl L homoserine  (cytosol)

2. O acetylhomoserine  thiol  lyase (AHSERL2), EC 2.5.1.49
   Hydrogen sulfide + O Acetyl L homoserine → Acetate + H+ + L-Homocysteine  (cytosol)
   Genes: WP_020333661.1

3. Homocysteine S-methyltransferase (HCYSMT), EC 2.1.1.10
   S-Adenosyl-L-methionine + L-Homocysteine → S-Adenosyl-L-homocysteine + H+ + L-Methionine  (cytosol)
   Genes: WP_020335995.1

4. S-adenosylhomocysteine nucleosidase (AHCYSNS), EC 3.2.2.9
   S-Adenosyl-L-homocysteine + H2O → Adenine + S-Ribosyl-L-homocysteine  (cytosol)
   Genes: WP_014230819.1

5. S-ribosylhomocysteine cleavage enzyme (RHCCE), EC 4.4.1.21
   S-Ribosyl-L-homocysteine → 4,5-dihydroxy-2,3-pentanedione + L-Homocysteine  (cytosol)
   Genes: WP_014232962.1

6. 4,5-dihydroxy-2,3-pentanedione cyclization (spontaneous) (DHPTDCs)
   4,5-dihydroxy-2,3-pentanedione → H2O + 4-hydroxy-5-methyl-3(2H)-furanone  (cytosol)
   Genes: none (spontaneous)

7. Methionine synthase (METS), EC 2.1.1.13
   5-Methyltetrahydrofolate + L-Homocysteine → H+ + L-Methionine + 5,6,7,8-Tetrahydrofolate  (cytosol)
   Genes: WP_020334526.1 or WP_020335577.1

8. Methionine adenosyltransferase (METAT), EC 2.5.1.6
   ATP + H2O + L-Methionine → S-Adenosyl-L-methionine + Phosphate + Diphosphate  (cytosol)
   Genes: WP_014233023.1

9. Cytosine 5 methyltransferase (CYTOM), EC 2.1.1.37
   S-Adenosyl-L-methionine + Cytosine ⇌ S-Adenosyl-L-homocysteine + H+ + 5-Methylcytosine  (cytosol)

10. Methionine g lyase (METGL), EC 4.4.1.11
   H2O + L-Methionine → 2-Oxobutanoate + Ammonium + Methanethiol  (cytosol)
   Genes: WP_020334539.1

11. Methionine oxidation (spontaneous) (METOX1s)
   Hydrogen peroxide + L-Methionine → H2O + L-Methionine Sulfoxide  (cytosol)
   Genes: none (spontaneous)

12. L-methionine-S-oxide reductase (METSOXR1), EC 1.8.4.14
   L-Methionine Sulfoxide + Reduced thioredoxin → H2O + L-Methionine + Oxidized thioredoxin  (cytosol)
   Genes: WP_014233348.1 or WP_020334347.1 or WP_020334400.1 or WP_020334841.1 or (WP_014233348.1 and WP_020335107.1) or (WP_014233348.1 and WP_020335821.1) or (WP_020334841.1 and WP_020335107.1) or (WP_020334841.1 and WP_020335821.1)

13. Methionine oxidation 2 (spontaneous) (METOX2s)
   Hydrogen peroxide + L-Methionine → H2O + L-methionine-R-sulfoxide  (cytosol)
   Genes: none (spontaneous)

14. L-methionine-R-sulfoxide reductase (METSOXR2), EC 1.8.4.14
   L-methionine-R-sulfoxide + Reduced thioredoxin → H2O + L-Methionine + Oxidized thioredoxin  (cytosol)
   Genes: WP_014233348.1 or WP_020334347.1 or WP_020334841.1 or (WP_014233348.1 and WP_020334550.1) or (WP_020334550.1 and WP_020334841.1)

15. METS (METS_1), EC 2.1.1.13
   5-Methyltetrahydrofolate + L-Homocysteine → L-Methionine + 5,6,7,8-Tetrahydrofolate  (cytosol)
   Genes: WP_020334526.1 or WP_020335577.1

16. Homoserine O-succinyltransferase (HSST), EC 2.3.1.46
   L-Homoserine + Succinyl-CoA → Coenzyme A + O-Succinyl-L-homoserine  (cytosol)
   Genes: WP_014232008.1

17. O-succinylhomoserine lyase (L-cysteine) (SHSL1), EC 2.5.1.48
   L-Cysteine + O-Succinyl-L-homoserine → L-Cystathionine + H+ + Succinate  (cytosol)
   Genes: WP_020334622.1

18. Cystathionine b-lyase (CYSTL), EC 4.4.1.8
   L-Cystathionine + H2O → L-Homocysteine + Ammonium + Pyruvate  (cytosol)
   Genes: WP_020332971.1 or WP_020335210.1